FMN biosynthesis in Gloeomargarita lithophora Alchichica-D10

Class: Cofactor biosynthesis. Proteins placed by automatic annotation (unreviewed entries).

Sub-pathway: FMN from riboflavin (ATP route)
Step 1 of 1: riboflavin kinase (EC 2.7.1.26); FAD synthase (EC 2.7.7.2). Genes: ribF (GlitD10_2785, A0A1J0AGV1)
  riboflavin + ATP = FMN + ADP + H(+) [RHEA:14357]
  FMN + ATP + H(+) = FAD + diphosphate [RHEA:17237]
